L-phenylalanine biosynthesis in Thermocatellispora tengchongensis

Class: Amino-acid biosynthesis. Proteins placed by automatic annotation (unreviewed entries).

Sub-pathway: phenylpyruvate from prephenate
Step 1 of 1: prephenate dehydratase (EC 4.2.1.51). Genes: pheA (HNP84_000457, A0A840NVD4)
  prephenate + H(+) = 3-phenylpyruvate + CO2 + H2O [RHEA:21648]
